Organism: Corynebacterium pelargi. Proteins placed by automatic annotation (unreviewed entries).

Sub-pathway: L-glutamate 5-semialdehyde from L-glutamate
Step 1 of 2: glutamate 5-kinase (EC 2.7.2.11). Genes: proB (CPELA_02825, A0A410W766)
  L-glutamate + ATP = L-glutamyl 5-phosphate + ADP [RHEA:14877]
Step 2 of 2: glutamate-5-semialdehyde dehydrogenase (EC 1.2.1.41). Genes: proA (CPELA_02835, A0A410W7C3)
  L-glutamate 5-semialdehyde + phosphate + NADP(+) = L-glutamyl 5-phosphate + NADPH + H(+) [RHEA:19541]

Sub-pathway: L-proline from L-glutamate 5-semialdehyde
Step 1 of 1: pyrroline-5-carboxylate reductase (EC 1.5.1.2). Genes: proC (CPELA_09935, A0A410WB93)
  L-proline + NADP(+) = (S)-1-pyrroline-5-carboxylate + NADPH + 2 H(+) [RHEA:14109]
  L-proline + NAD(+) = (S)-1-pyrroline-5-carboxylate + NADH + 2 H(+) [RHEA:14105]

Pathway: L-proline biosynthesis (amino-acid biosynthesis) in Corynebacterium pelargi.
